Organism: Paremcibacter congregatus. Proteins placed by automatic annotation (unreviewed entries).

Sub-pathway: glutathione from L-cysteine and L-glutamate
Step 2 of 2: glutathione synthase (EC 6.3.2.3). Genes: gshB (CRD36_07805, A0A2G4YSR8)
  gamma-L-glutamyl-L-cysteine + glycine + ATP = glutathione + ADP + phosphate + H(+) [RHEA:13557]

Pathway: glutathione biosynthesis (sulfur metabolism) in Paremcibacter congregatus.
